# Polyketide sugar unit biosynthesis - Alkalimarinus alittae
KEGG pathway alkm00523
Organism: Alkalimarinus alittae (Prokaryotes > Bacteria > other Gammaproteobacteria > Alkalimarinus)
Genes are placed on KEGG's reference pathway by orthology. The organism may not use every step.
Class: Metabolism > Metabolism of terpenoids and polyketides

[dTDP-L-Rha biosynthesis, Glc-1P => dTDP-L-Rha (module M00793, complete in this genome)]
1. D-Glucose 1-phosphate => dTDP-glucose. dTTP + D-Glucose 1-phosphate <=> Diphosphate + dTDP-glucose (R02328, EC 2.7.7.24). Catalysed by glucose-1-phosphate thymidylyltransferase: rfbA (NKI27_13835).
2. dTDP-glucose => dTDP-4-oxo-6-deoxy-D-glucose. dTDP-glucose <=> dTDP-4-oxo-6-deoxy-D-glucose + H2O (R06513, EC 4.2.1.46). Catalysed by dTDP-glucose 4,6-dehydratase: rfbB (NKI27_13840).
3. dTDP-4-oxo-6-deoxy-D-glucose <=> dTDP-4-dehydro-beta-L-rhamnose (R06514, EC 5.1.3.13). Catalysed by dTDP-4-dehydrorhamnose 3,5-epimerase: rfbC (NKI27_13830).
4. dTDP-4-dehydro-beta-L-rhamnose => dTDP-L-rhamnose. dTDP-L-rhamnose + NADP+ <=> dTDP-4-dehydro-beta-L-rhamnose + NADPH + H+ (R02777, EC 1.1.1.133). Catalysed by dTDP-4-dehydrorhamnose reductase: NKI27_13695, rfbD (NKI27_13825).

[Compounds on the reference map, across all species]
D-Glucose 1-phosphate; dTDP-4-dehydro-beta-L-rhamnose; dTDP-glucose; dTDP-6-deoxy-beta-L-talose; dTDP-L-rhamnose; dTDP-4-amino-4,6-dideoxy-D-glucose; dTDP-D-glucuronate; dTDP-3,4-dioxo-2,6-dideoxy-D-glucose; dTDP-D-fucose; dTDP-4-dimethylamino-4,6-dideoxy-5-C-methyl-D-allose; dTDP-4-oxo-5-C-methyl-L-rhamnose; dTDP-4-amino-4,6-dideoxy-5-C-methyl-D-allose; dTDP-4-oxo-6-deoxy-D-glucose; dTDP-3-oxo-6-deoxy-D-glucose; dTDP-3-oxo-4,6-dideoxy-D-glucose; dTDP-3-amino-3,4,6-trideoxy-D-glucose; dTDP-D-desosamine; dTDP-6-deoxy-D-allose; dTDP-3-methyl-4-oxo-2,6-dideoxy-L-allose; dTDP-L-mycarose; Maltol; dTDP-L-megosamine; dTDP-L-olivose; dTDP-L-oleandrose; dTDP-4-oxo-2,6-dideoxy-D-glucose; dTDP-3-amino-3,6-dideoxy-D-glucose; dTDP-4-oxo-6-deoxy-D-allose; dTDP-4-oxo-2,6-dideoxy-L-mannose; dTDP-4-oxo-2,6-dideoxy-D-allose; dTDP-D-mycaminose; dTDP-3-amino-2,3,6-trideoxy-4-keto-D-glucose; dTDP-5-dimethyl-L-lyxose; dTDP-3-oxo-2,6-dideoxy-D-glucose; dTDP-2,6-dideoxy-D-kanosamine; dTDP-D-angolosamine; dTDP-4-oxo-2,3,6-trideoxy-D-glucose; dTDP-4-amino-2,3,4,6-tetradeoxy-D-glucose; dTDP-D-forosamine; dTDP-3-methyl-4-oxo-2,6-dideoxy-D-glucose; dTDP-3-amino-3,6-dideoxy-alpha-D-galactopyranose; dTDP-3-dimethylamino-3,6-dideoxy-alpha-D-galactopyranose; dTDP-3-dehydro-6-deoxy-alpha-D-galactopyranose; dTDP-3-acetamido-3,6-dideoxy-alpha-D-galactopyranose; dTDP-alpha-D-fucofuranose; dTDP-3-O-methyl-4-oxo-2,6-dideoxy-L-mannose; dTDP-3-N,N-dimethylamino-2,3,6-trideoxy-4-keto-D-glucose; dTDP-3-N,N-dimethylamino-4-oxo-2,3,6-trideoxy-L-allose; dTDP-4-hydroxyamino-4,6-dideoxy-alpha-D-glucose; dTDP-4-deoxy-4-thio-alpha-D-digitoxose; dTDP-3-O-methyl-beta-L-rhamnose; dTDP-4-oxo-alpha-D-xylose; dTDP-4-oxo-2-deoxy-alpha-D-pentos-2-ene; dTDP-4-oxo-2-deoxy-beta-L-xylose; dTDP-4-amino-2,4-dideoxy-beta-L-xylose; dTDP-4-methylamino-2,4-dideoxy-beta-L-xylose; dTDP-4-ethylamino-3-O-methyl-2,4-dideoxy-L-threo-pentopyranose; dTDP-3-methyl-4-oxo-alpha-D-ribopyranose; dTDP-madurosamine

[Modules complete in this genome]
* dTDP-L-Rha biosynthesis, Glc-1P => dTDP-L-Rha (M00793)

[Related pathways]
* Novobiocin biosynthesis; Amino sugar and nucleotide sugar metabolism; Streptomycin biosynthesis
